Pathway: oxytocin signaling pathway
Species: Chlorocebus sabaeus
Database: Rat Genome Database Pathway Ontology annotations
Description: The peptide hormone oxytocin plays a central role in parturition, lactation and sexual behavior.
Identifier: PW:0000494
Parent terms: is a peptide and protein hormone signaling pathway
Evidence codes: ISO sequence orthology

Genes annotated directly (4):
- GNA11 (G protein subunit alpha 11): ISO PMID:14624682
- GNAQ (G protein subunit alpha q): ISO PMID:14624682
- OXT (oxytocin/neurophysin I prepropeptide): ISO PMID:14624682; ISO PMID:15821089
- OXTR (oxytocin receptor): ISO PMID:14624682; ISO PMID:15821089
